Target: Ccnyl1
Organism: Mus musculus (translated from human by orthology)
Identifier: D3YUJ3
Protein name: Cyclin-Y-like protein 1

Regulation collected from pathway and interaction resources:
Ar (Androgen receptor) regulates transcription of Ccnyl1 [HTRIdb; PMID 20610535]
Binding partners, no direction known: Cdk16 [HINT, IntAct, Lit-BM-17; PMID 22184064, 25852190, 26496610, 32707033, 33961781, 26186194]